L-valine degradation in Pseudomonas anguilliseptica

Class: Amino-acid degradation. Proteins placed by automatic annotation (unreviewed entries).

Member: 3-hydroxyisobutyrate dehydrogenase (EC 1.1.1.31). Genes: SAMN05421553_4952 (A0A1H5L9V6)
  3-hydroxy-2-methylpropanoate + NAD(+) = 2-methyl-3-oxopropanoate + NADH + H(+) [RHEA:17681]
